L-methionine biosynthesis via salvage pathway in Rubellimicrobium roseum

Class: Amino-acid biosynthesis. Proteins placed by automatic annotation (unreviewed entries).

Sub-pathway: S-methyl-5-thio-alpha-D-ribose 1-phosphate from S-methyl-5'-thioadenosine (phosphorylase route)
Step 1 of 1: S-methyl-5'-thioadenosine phosphorylase (EC 2.4.2.28). Genes: mtnP (FHG71_12535, A0A5C4N9J2)
  S-methyl-5'-thioadenosine + phosphate = 5-(methylsulfanyl)-alpha-D-ribose 1-phosphate + adenine [RHEA:11852]

Sub-pathway: L-methionine from S-methyl-5-thio-alpha-D-ribose 1-phosphate
Step 1 of 6: S-methyl-5-thioribose-1-phosphate isomerase (EC 5.3.1.23). Genes: mtnA (FHG71_14510, A0A5C4NBV7)
  5-(methylsulfanyl)-alpha-D-ribose 1-phosphate = 5-(methylsulfanyl)-D-ribulose 1-phosphate [RHEA:19989]
  5-deoxy-alpha-D-ribose 1-phosphate = 5-deoxy-D-ribulose 1-phosphate [RHEA:61296]
